DNA damage response > homologous recombination repair (HR) > Smc5-Smc6 complex
Malus domestica, MapMan bin assignment (PLAZA 5.0)

Identifier: 14.3.6
Parent bin: DNA damage response > homologous recombination repair (HR)
Child terms with annotated genes: DNA damage response > homologous recombination repair (HR) > Smc5-Smc6 complex > NSE2-SMC5-SMC6 subcomplex (4); DNA damage response > homologous recombination repair (HR) > Smc5-Smc6 complex > NSE1-NSE3-NSE4 subcomplex (6); DNA damage response > homologous recombination repair (HR) > Smc5-Smc6 complex > NSE5-NSE6 subcomplex (4)

DNA damage response > homologous recombination repair (HR) > Smc5-Smc6 complex > NSE2-SMC5-SMC6 subcomplex (4):
MD11G1255800, MD07G1021900, MD07G1252300, MD03G1235300

DNA damage response > homologous recombination repair (HR) > Smc5-Smc6 complex > NSE1-NSE3-NSE4 subcomplex (6):
MD03G1016900, MD08G1184100, MD11G1017500, MD11G1180700, MD12G1059300, MD15G1370600

DNA damage response > homologous recombination repair (HR) > Smc5-Smc6 complex > NSE5-NSE6 subcomplex (4):
- MD10G1285800
- MD11G1147300
- MD05G1306600
- MD10G1285700
